A KEGG organism pathway
Organism: Gloeophyllum trabeum (Eukaryotes > Fungi > Basidiomycetes > Agaricomycetes)
Genes are placed on KEGG's reference pathway by orthology. The organism may not use every step.

Genes
- GLOTRDRAFT_53158: small GTPase Rac1 [K04392]
- GLOTRDRAFT_57770: CC42_CANAL CELL division control protein 42 [K04393]
- GLOTRDRAFT_57503: Pkinase-domain-containing protein [K03083; EC 2.7.11.26]
- GLOTRDRAFT_115772: FAT-domain-containing protein [K07203; EC 2.7.11.1]

This pathway is Integrin signaling - Gloeophyllum trabeum.
KEGG pathway gtr04518
